Hexose metabolism in Electrophorus electricus

Class: Carbohydrate metabolism. Proteins placed by automatic annotation (unreviewed entries).

Member: aldose 1-epimerase (EC 5.1.3.3). Genes: GALM (A0A4W4E6D4)
  alpha-D-glucose = beta-D-glucose [RHEA:10264]
  alpha-D-galactose = beta-D-galactose [RHEA:28675]
Member: hexokinase (EC 2.7.1.1); glucokinase (EC 2.7.1.2). Genes: HK1 (A0A4W4E9Z2)
  D-glucose + ATP = D-glucose 6-phosphate + ADP + H(+) [RHEA:17825]
  a D-hexose + ATP = a D-hexose 6-phosphate + ADP + H(+) [RHEA:22740]
Member: hexokinase (EC 2.7.1.1); glucokinase (EC 2.7.1.2). Genes: HK1 (A0A4W4E9Z0), hk2 (A0A4W4FEN0)
  D-glucose + ATP = D-glucose 6-phosphate + ADP + H(+) [RHEA:17825]
  a D-hexose + ATP = a D-hexose 6-phosphate + ADP + H(+) [RHEA:22740]
  D-fructose + ATP = D-fructose 6-phosphate + ADP + H(+) [RHEA:16125]
Member: hexokinase (EC 2.7.1.1); glucokinase (EC 2.7.1.2). Genes: GCK (A0A4W4HI32)
  D-glucose + ATP = D-glucose 6-phosphate + ADP + H(+) [RHEA:17825]
  a D-hexose + ATP = a D-hexose 6-phosphate + ADP + H(+) [RHEA:22740]
  D-fructose + ATP = D-fructose 6-phosphate + ADP + H(+) [RHEA:16125]
  D-mannose + ATP = D-mannose 6-phosphate + ADP + H(+) [RHEA:11028]
